Pathway: Citrate cycle (TCA cycle) - Streptomyces laculatispora
KEGG pathway slai00020
Organism: Streptomyces laculatispora (Prokaryotes > Bacteria > Actinomycetota > Streptomyces)
The steps and any description are KEGG's general ones. This genome's genes are matched to them by orthology.
Only part of this genome's gene assignments is listed here.
Class: Metabolism > Carbohydrate metabolism

Citrate cycle, second carbon oxidation, 2-oxoglutarate => oxaloacetate (module M00011, complete in this genome)
1. 2-Oxoglutarate + Enzyme N6-(lipoyl)lysine => [Dihydrolipoyllysine-residue succinyltransferase] S-succinyldihydrolipoyllysine. 2-Oxoglutarate + Thiamin diphosphate <=> 3-Carboxy-1-hydroxypropyl-ThPP + CO2 (R00621, EC 1.2.4.2). Catalysed by multifunctional 2-oxoglutarate metabolism enzyme: P8A22_12285. Then: 3-Carboxy-1-hydroxypropyl-ThPP + Enzyme N6-(lipoyl)lysine <=> [Dihydrolipoyllysine-residue succinyltransferase] S-succinyldihydrolipoyllysine + Thiamin diphosphate (R03316, EC 1.2.4.2). Catalysed by multifunctional 2-oxoglutarate metabolism enzyme: P8A22_12285. Alternatively: 2-Oxoglutarate + Enzyme N6-(lipoyl)lysine <=> [Dihydrolipoyllysine-residue succinyltransferase] S-succinyldihydrolipoyllysine + CO2 (R01700, EC 1.2.4.2). Catalysed by multifunctional 2-oxoglutarate metabolism enzyme: P8A22_12285.
2. [Dihydrolipoyllysine-residue succinyltransferase] S-succinyldihydrolipoyllysine <=> Succinyl-CoA + Enzyme N6-(dihydrolipoyl)lysine. Succinyl-CoA + Enzyme N6-(dihydrolipoyl)lysine <=> CoA + [Dihydrolipoyllysine-residue succinyltransferase] S-succinyldihydrolipoyllysine (R02570, EC 2.3.1.61). Catalysed by multifunctional 2-oxoglutarate metabolism enzyme: P8A22_12285.
3. Enzyme N6-(dihydrolipoyl)lysine <=> Enzyme N6-(lipoyl)lysine. Enzyme N6-(dihydrolipoyl)lysine + NAD+ <=> Enzyme N6-(lipoyl)lysine + NADH + H+ (R07618, EC 1.8.1.4). Catalysed by dihydrolipoyl dehydrogenase: lpdA (P8A22_28335).
* Alternative to steps 1-2: 2-Oxoglutarate <=> Succinyl-CoA. 2 Reduced ferredoxin + Succinyl-CoA + CO2 + 2 H+ <=> 2 Oxidized ferredoxin + 2-Oxoglutarate + CoA (R01197, EC 1.2.7.11, 1.2.7.3). Catalysed by 2-oxoglutarate/2-oxoacid ferredoxin oxidoreductase subunit alpha: P8A22_15990; 2-oxoglutarate/2-oxoacid ferredoxin oxidoreductase subunit beta: P8A22_15995.
4. Succinyl-CoA <=> Succinate. ATP + Succinate + CoA <=> ADP + Orthophosphate + Succinyl-CoA (R00405, EC 6.2.1.5). Catalysed by succinyl-CoA synthetase alpha subunit: sucD (P8A22_14980); succinyl-CoA synthetase beta subunit: sucC (P8A22_14985).
5. Succinate <=> Fumarate. Reaction R02164.
6. Fumarate <=> (S)-Malate. (S)-Malate <=> Fumarate + H2O (R01082, EC 4.2.1.2). Catalysed by fumarate hydratase, class II: P8A22_13675.
7. (S)-Malate <=> Oxaloacetate. (S)-Malate + NAD+ <=> Oxaloacetate + NADH + H+ (R00342, EC 1.1.1.37). Catalysed by malate dehydrogenase: P8A22_14930.

Pyruvate oxidation, pyruvate => acetyl-CoA (module M00307, complete in this genome)
1. Pyruvate + Thiamin diphosphate => 2-(alpha-Hydroxyethyl)thiamine diphosphate. Pyruvate + Thiamin diphosphate <=> 2-(alpha-Hydroxyethyl)thiamine diphosphate + CO2 (R00014, EC 1.2.4.1). Catalysed by pyruvate dehydrogenase E1 component: aceE (P8A22_27220), aceE (P8A22_28320).
2. 2-(alpha-Hydroxyethyl)thiamine diphosphate + Enzyme N6-(lipoyl)lysine <=> [Dihydrolipoyllysine-residue acetyltransferase] S-acetyldihydrolipoyllysine + Thiamin diphosphate (R03270, EC 1.2.4.1). Catalysed by pyruvate dehydrogenase E1 component: aceE.
3. [Dihydrolipoyllysine-residue acetyltransferase] S-acetyldihydrolipoyllysine <=> Acetyl-CoA + Enzyme N6-(dihydrolipoyl)lysine. Acetyl-CoA + Enzyme N6-(dihydrolipoyl)lysine <=> CoA + [Dihydrolipoyllysine-residue acetyltransferase] S-acetyldihydrolipoyllysine (R02569, EC 2.3.1.12). Catalysed by pyruvate dehydrogenase E2 component (dihydrolipoyllysine-residue acetyltransferase): sucB (P8A22_28330).
* Alternative to steps 1-3: Pyruvate => Acetyl-CoA. Pyruvate + CoA + NAD+ <=> Acetyl-CoA + CO2 + NADH + H+ (R00209, EC 1.2.1.104). Catalysed by pyruvate dehydrogenase E1 component: aceE; dihydrolipoyl dehydrogenase: lpdA; pyruvate dehydrogenase E2 component (dihydrolipoyllysine-residue acetyltransferase): sucB. Alternatively: 2 Reduced ferredoxin + Acetyl-CoA + CO2 + 2 H+ <=> 2 Oxidized ferredoxin + Pyruvate + CoA (R01196, EC 1.2.7.11). Catalysed by 2-oxoglutarate/2-oxoacid ferredoxin oxidoreductase subunit alpha: P8A22_15990; 2-oxoglutarate/2-oxoacid ferredoxin oxidoreductase subunit beta: P8A22_15995.
4. Enzyme N6-(dihydrolipoyl)lysine <=> Enzyme N6-(lipoyl)lysine. Reaction R07618 (lpdA), as in step 3 of module M00011.

Citrate cycle, first carbon oxidation, oxaloacetate => 2-oxoglutarate (module M00010, complete in this genome)
1. Oxaloacetate + Acetyl-CoA <=> Citrate. Citrate + CoA <=> Acetyl-CoA + H2O + Oxaloacetate (R00351, EC 2.3.3.1). Catalysed by citrate synthase: P8A22_09395.
2. Citrate <=> Isocitrate. Citrate <=> cis-Aconitate + H2O (R01325, EC 4.2.1.3). Catalysed by aconitate hydratase A / 2-methylisocitrate dehydratase: acnA (P8A22_08010). Then: Isocitrate <=> cis-Aconitate + H2O (R01900, EC 4.2.1.3). Catalysed by aconitate hydratase A / 2-methylisocitrate dehydratase: acnA. Alternatively: Citrate <=> Isocitrate (R01324, EC 4.2.1.3). Catalysed by aconitate hydratase A / 2-methylisocitrate dehydratase: acnA.
3. Isocitrate => 2-Oxoglutarate. Reaction R01899 then R00268 or R00267 or R00709.

Modules complete in this genome
* Citrate cycle, first carbon oxidation, oxaloacetate => 2-oxoglutarate (M00010)
* Citrate cycle, second carbon oxidation, 2-oxoglutarate => oxaloacetate (M00011)
* Gluconeogenesis, oxaloacetate => fructose-6P (M00003)
* Pyruvate oxidation, pyruvate => acetyl-CoA (M00307)
